Organism: Petunia inflata
Source: PlantRegMap
Method: promoter scan with the factor's binding motif, no further support

Genes with the motif in their promoter (190):
Peinf101Ctg13626717g00001, Peinf101Scf00007g07009, Peinf101Scf00013g02014, Peinf101Scf00019g08038, Peinf101Scf00035g07015, Peinf101Scf00039g08012, Peinf101Scf00046t06001, Peinf101Scf00049g10025, Peinf101Scf00062g10004, Peinf101Scf00078g04017, Peinf101Scf00084g05014, Peinf101Scf00094g06011, Peinf101Scf00094t15001, Peinf101Scf00107g05024, Peinf101Scf00120g09017, Peinf101Scf00125g00006, Peinf101Scf00125g06039, Peinf101Scf00128g00004, Peinf101Scf00129g03019, Peinf101Scf00140g33011, Peinf101Scf00145g15007, Peinf101Scf00146g01044, Peinf101Scf00192g10048, Peinf101Scf00217g01014, Peinf101Scf00221t12001,
Peinf101Scf00223g01012, Peinf101Scf00230t02002, Peinf101Scf00254g02014, Peinf101Scf00288g03012, Peinf101Scf00290t01001, Peinf101Scf00304g22002, Peinf101Scf00318g01007, Peinf101Scf00337g03027, Peinf101Scf00337g06016, Peinf101Scf00346g17014, Peinf101Scf00351g01003, Peinf101Scf00361t00001, Peinf101Scf00362g05006, Peinf101Scf00373t21001, Peinf101Scf00373t31001, Peinf101Scf00376g01015, Peinf101Scf00381t01001, Peinf101Scf00385t02001, Peinf101Scf00413g09022, Peinf101Scf00434g04013, Peinf101Scf00465t02001, Peinf101Scf00471g13008, Peinf101Scf00471t14001, Peinf101Scf00480t00003, Peinf101Scf00486t03001,
Peinf101Scf00492t00001, Peinf101Scf00500g10026, Peinf101Scf00537t15001, Peinf101Scf00540g00007, Peinf101Scf00548g02017, Peinf101Scf00549g04015, Peinf101Scf00567g02046, Peinf101Scf00567g04032, Peinf101Scf00577g05010, Peinf101Scf00606g02020, Peinf101Scf00614g01016, Peinf101Scf00614g04025, Peinf101Scf00623g02016, Peinf101Scf00633g01018, Peinf101Scf00635g02015, Peinf101Scf00650g24039, Peinf101Scf00650t11001, Peinf101Scf00652g13002, Peinf101Scf00670g05002, Peinf101Scf00676g01009, Peinf101Scf00677g07002, Peinf101Scf00677g11007, Peinf101Scf00692g06015, Peinf101Scf00735t07001, Peinf101Scf00736t21001,
Peinf101Scf00747g00020, Peinf101Scf00763g05022, Peinf101Scf00770t00001, Peinf101Scf00778t07001, Peinf101Scf00782g19031, Peinf101Scf00787g02008, Peinf101Scf00791g13042, Peinf101Scf00795g06001, Peinf101Scf00796t01002, Peinf101Scf00822g02002, Peinf101Scf00823g00010, Peinf101Scf00838t00001, Peinf101Scf00839t03001, Peinf101Scf00876g09022, Peinf101Scf00877g01005, Peinf101Scf00879g10017, Peinf101Scf00889g10033, Peinf101Scf00923g05015, Peinf101Scf00925t03001, Peinf101Scf00931g01012, Peinf101Scf00962g10032, Peinf101Scf01032g04006, Peinf101Scf01033g01010, Peinf101Scf01044g02040, Peinf101Scf01050t05003,
Peinf101Scf01077g02003, Peinf101Scf01077g04011, Peinf101Scf01079t00001, Peinf101Scf01086g02014, Peinf101Scf01097g04013, Peinf101Scf01117t11001, Peinf101Scf01139t01001, Peinf101Scf01142g10075, Peinf101Scf01154g03026, Peinf101Scf01161t03001, Peinf101Scf01170t00001, Peinf101Scf01175g08007, Peinf101Scf01178g02009, Peinf101Scf01186g06037, Peinf101Scf01192g07022, Peinf101Scf01201t00001, Peinf101Scf01202t02001, Peinf101Scf01241g11012, Peinf101Scf01285t05002, Peinf101Scf01329g00012, Peinf101Scf01356g00023, Peinf101Scf01436g00019, Peinf101Scf01436g08021, Peinf101Scf01452g01016, Peinf101Scf01452g05007,
Peinf101Scf01482g12034, Peinf101Scf01482g14032, Peinf101Scf01504t01001, Peinf101Scf01533g02026, Peinf101Scf01550g00008, Peinf101Scf01605g05010, Peinf101Scf01636g00011, Peinf101Scf01668g00018, Peinf101Scf01689g00019, Peinf101Scf01756g00015, Peinf101Scf01786t02001, Peinf101Scf01794g16027, Peinf101Scf01799t03001, Peinf101Scf01833t01001, Peinf101Scf01889g07040, Peinf101Scf01889g17031, Peinf101Scf01943t00001, Peinf101Scf01945g03020, Peinf101Scf01969g06033, Peinf101Scf02042g00041, Peinf101Scf02096t00001, Peinf101Scf02187g03038, Peinf101Scf02235g07010, Peinf101Scf02263g03002, Peinf101Scf02288g02005,
Peinf101Scf02296g00027, Peinf101Scf02318g05027, Peinf101Scf02339g10007, Peinf101Scf02502g02004, Peinf101Scf02596g00011, Peinf101Scf02652g00066, Peinf101Scf02695g02053, Peinf101Scf02754t00001, Peinf101Scf02856t01001, Peinf101Scf02918t01001, Peinf101Scf03025g00022, Peinf101Scf03118t00001, Peinf101Scf03119g00020, Peinf101Scf03161t00001, Peinf101Scf03526g01031, Peinf101Scf03538t01002, Peinf101Scf03618g00005, Peinf101Scf03993g01025, Peinf101Scf04056t00002, Peinf101Scf04403g03071, Peinf101Scf04403g03080, Peinf101Scf05046t00001, Peinf101Scf05095g01042, Peinf101Scf05251g00010, Peinf101Scf05427t00001,
Peinf101Scf05577g00014, Peinf101Scf05953g00023, Peinf101Scf06135g00002, Peinf101Scf06166t00001, Peinf101Scf07097g00008, Peinf101Scf07165g00008, Peinf101Scf07326g00027, Peinf101Scf07418g00001, Peinf101Scf07591g00003, Peinf101Scf08481t00001, Peinf101Scf09845g00006, Peinf101Scf14828t00001, Peinf101Scf16998g00001, Peinf101Scf17598g00003, Peinf101Scf20790g00003

Regulon: Peinf101Scf00055g17013 targets
